Pentose phosphate pathway in unclassified Ruminococcaceae (metagenomic species pangenome msp_0571)
Subsystem of Gut microbiome atlas model msp_0571, a genome-scale metabolic model of unclassified Ruminococcaceae (metagenomic species pangenome msp_0571). It holds 9 reactions.
The model file names no subsystems; reactions are grouped by the subsystem or pathway that their identifiers have in BiGG, VMH, KEGG or MetaCyc, so a group may be only a fragment of its pathway.

- ATP + D-Ribose => ADP + ribose-5-phosphate in the cytosol. ATP:D-ribose 5-phosphotransferase (EC 2.7.1.15), no gene assigned.
- ATP + ribose-5-phosphate => AMP + PRPP in the cytosol. ATP:D-ribose-5-phosphate pyrophosphotransferase (EC 2.7.6.1), no gene assigned.
- ribose-5-phosphate <=> D-Ribulose5-phosphate in the cytosol. D-Ribose-5-phosphate ketol-isomerase (EC 5.3.1.6), no gene assigned.
- D-Ribulose5-phosphate <=> D-Xylulose5-phosphate in the cytosol. D-Ribulose-5-phosphate 3-epimerase (EC 5.1.3.1), no gene assigned.
- Ribose 1-phosphate <=> ribose-5-phosphate in the cytosol. D-Ribose 1,5-phosphomutase (EC 5.4.2.2, 5.4.2.7), no gene assigned.
- ATP + 2-keto-3-deoxygluconate => ADP + 2-Keto-3-deoxy-6-phosphogluconate in the cytosol. ATP:2-dehydro-3-deoxy-D-gluconate 6-phosphotransferase (EC 2.7.1.45), no gene assigned.
- Glyceraldehyde3-phosphate + Sedoheptulose7-phosphate => ribose-5-phosphate + D-Xylulose5-phosphate in the cytosol. Sedoheptulose-7-phosphate:D-glyceraldehyde-3-phosphate (EC 2.2.1.1), no gene assigned.
- ADP + deoxyribose-5-phosphate <=> ATP + Thyminose in the cytosol. Deoxyribokinase (EC 2.7.1.15), no gene assigned.
- ATP + Glycerate => ADP + 2-Phospho-D-glycerate in the cytosol. glycerate kinase (EC 2.7.1.31), no gene assigned.